Cyanoamino acid metabolism in unclassified Sutterellaceae (metagenomic species pangenome msp_0954)
Subsystem of Gut microbiome atlas model msp_0954, a genome-scale metabolic model of unclassified Sutterellaceae (metagenomic species pangenome msp_0954). It holds 3 reactions.
The model file names no subsystems; reactions are grouped by the subsystem or pathway that their identifiers have in BiGG, VMH, KEGG or MetaCyc, so a group may be only a fragment of its pathway.

1. gamma-Amino-gamma-cyanobutanoate aminohydrolase (rxn01377), EC 3.5.5.1
   NH3 + L-Glutamate -> 2 H2O + H+ + 4-Amino-4-cyanobutanoic acid  (cytosol)

2. alpha-Aminopropiononitrile aminohydrolase (rxn02525), EC 3.5.5.1
   NH3 + Alanine -> 2 H2O + H+ + alpha-Aminopropiononitrile  (cytosol)

3. nitrilase (rxn09519), EC 3.5.5.1
   NH3 + L-Alanine -> 2 H2O + H+ + alpha-Aminopropiononitrile  (cytosol)